Spermidine biosynthesis in Colwellia demingiae

Class: Amine and polyamine biosynthesis. Proteins placed by automatic annotation (unreviewed entries).

Sub-pathway: spermidine from putrescine
Step 1 of 1: spermidine synthase (EC 2.5.1.16). Genes: speE (ESZ36_09350, A0A5C6QIH9), speE (ESZ36_09910, A0A5C6QIT3)
  S-adenosyl 3-(methylsulfanyl)propylamine + putrescine = S-methyl-5'-thioadenosine + spermidine + H(+) [RHEA:12721]
